Menaquinone biosynthesis in Thiocystis violascens DSM 198

Genome GCF_000227745.2 (Gammaproteobacteria); 8 of 12 orthologous groups present.

- MenF, Isochorismate synthase (COG1169; EC 5.4.4.2): THIVI_RS15300 (WP_041447045.1, 462 aa)
- MenD, 2-succinyl-5-enolpyruvyl-6-hydroxy-3-cyclohexene-1-carboxylate synthase (COG1165; EC 2.2.1.9): THIVI_RS15295 (WP_014779445.1, 612 aa)
- MenH, 2-succinyl-6-hydroxy-2,4-cyclohexadiene-1-carboxylate synthase (COG0596; EC 4.2.99.20): THIVI_RS02095 (WP_041447229.1, 299 aa), THIVI_RS06405 (WP_014777815.1, 294 aa), THIVI_RS08535 (WP_014778199.1, 256 aa), THIVI_RS09990 (WP_041447491.1, 320 aa), THIVI_RS15305 (WP_014779447.1, 306 aa), THIVI_RS19405 (WP_014780235.1, 229 aa), THIVI_RS21920 (WP_014780699.1, 286 aa), THIVI_RS21975 (WP_052315146.1, 295 aa)
- MenE/FadK, O-succinylbenzoic acid-CoA ligase (COG0318; EC 6.2.1.26): THIVI_RS08570 (WP_014778206.1, 412 aa), THIVI_RS08715 (WP_014778231.1, 929 aa), THIVI_RS11605 (WP_014778788.1, 461 aa), THIVI_RS17535 (WP_014779869.1, 1148 aa)
- MenB, 1,4-dihydroxy-2-naphthoyl-CoA synthase (COG0447; EC 4.1.3.36): THIVI_RS11805 (WP_052315018.1, 286 aa)
- FadM, 1,4-dihydroxy-2-naphthoyl-CoA hydrolase (COG0824; EC 3.1.2.28): THIVI_RS08705 (WP_014778228.1, 153 aa), THIVI_RS09090 (WP_014778304.1, 144 aa)
- MenA, 1,4-dihydroxy-2-naphthoate polyprenyltransferase (COG1575; EC 2.5.1.74): THIVI_RS11800 (WP_014778822.1, 309 aa)
- MtnN, Futalosine hydrolase (COG0775; EC 3.2.2.26): THIVI_RS23495 (WP_083845722.1, 1358 aa)
Not found in this genome: MenC (COG1441), MqnA (COG1427), Add (COG1816), MqnD (COG2107)
